One subsystem of 16bestgem Heterosigma akashiwo, a genome-scale metabolic model of Heterosigma akashiwo: 4 reactions and 8 genes.

- formate + NAD+ <-> CO2 + NADH in the cytosol. Formate:NAD+ oxidoreductase, encoded by H_akashiwo_Contig1592_6_1.
- 5-formimidoyltetrahydrofolate + 2 H+ <-> ammonium + a 5,10-methenyltetrahydrofolate in the cytosol. formimidoyltetrahydrofolate cyclodeaminase, encoded by H_akashiwo_Contig1155_13_1 and H_akashiwo_Contig1155_12_1.
- a 5,10-methenyltetrahydrofolate + H2O <-> an N10-formyltetrahydrofolate + H+ in the cytosol. 5,10-Methenyltetrahydrofolate 5-hydrolase(decyclizing), encoded by (H_akashiwo_Contig3_31_1) or (H_akashiwo_Contig1221_6_4) or (H_akashiwo_Contig1592_6_1) or (H_akashiwo_Contig807_20_1).
- H+ + H2O + guanine -> ammonium + xanthine in the cytosol. Guanine aminohydrolase, encoded by (H_akashiwo_Contig2149_1_1) or (H_akashiwo_Contig704_1_1).

Genes: H_akashiwo_Contig1592_6_1, H_akashiwo_Contig1155_13_1, H_akashiwo_Contig1155_12_1, H_akashiwo_Contig2149_1_1, H_akashiwo_Contig704_1_1, H_akashiwo_Contig3_31_1, H_akashiwo_Contig1221_6_4, H_akashiwo_Contig807_20_1

Subsystem: purine nucleobases degradation I (anaerobic)